Organism: Amborella trichopoda
Source: AmborellaCyc enzyme list, placed on PMN pathways by enzyme name (computationally predicted pathway/genome database)

Reaction steps:
1. glycerone phosphate + oleoyl-CoA => 1-oleoyl-2-lyso-glycerone phosphate + coenzyme A (EC 2.3.1.42)
   no enzyme is linked to this step in the database
2. 1-oleoyl-2-lyso-glycerone phosphate + NADPH + H+ => 1-oleoyl-sn-glycerol 3-phosphate + NADP+ (EC 1.1.1.101)
   enzyme: 1-acyl dihydroxyacetone phosphate reductase, encoded by V1.0_SCAFFOLD00065.43
   follows step 4
3. 1-oleoyl-sn-glycerol 3-phosphate + oleoyl-CoA => bisoleoyl phosphatidate + coenzyme A (EC 2.3.1.51)
   no enzyme is linked to this step in the database
   follows step 4
4. sn-glycerol 3-phosphate + oleoyl-CoA => 1-oleoyl-sn-glycerol 3-phosphate + coenzyme A (EC 2.3.1.15)
   no enzyme is linked to this step in the database
   follows step 5
5. glycerone phosphate + NADH + H+ => sn-glycerol 3-phosphate + NAD+ (EC 1.1.1.8)
   enzyme: glycerol 3-phosphate dehydrogenase, encoded by V1.0_SCAFFOLD00077.82, V1.0_SCAFFOLD00053.136, V1.0_SCAFFOLD00049.111
   enzyme: Glycerol-3-phosphate dehydrogenase, encoded by V1.0_SCAFFOLD00009.398, V1.0_SCAFFOLD00161.5

Genes (6): V1.0_SCAFFOLD00065.43, V1.0_SCAFFOLD00077.82, V1.0_SCAFFOLD00009.398, V1.0_SCAFFOLD00053.136, V1.0_SCAFFOLD00049.111, V1.0_SCAFFOLD00161.5

This is the pathway phosphatidate biosynthesis (yeast)

Identifier: PWY-7411
Pathway class: Phospholipid Biosynthesis
Linked pathways: glycerone phosphate -> glycolysis; bisoleoyl phosphatidate -> phospholipid remodeling (phosphatidate) -> diacylglycerol and triacylglycerol biosynthesis -> CDP-diacylglycerol biosynthesis I
Evidence in the reference record: experimental
References: PMID 22910056, 21275641, 9370313, 10617610, 11544256, 1499720, 19150427, 2542283, 9401016, 10049376, 20332534, 16135509, 16267052, 20016004, 8408076, 1767529, 22090344

Summary (from the reference record of this pathway):
Phosphatidate (PA) is a central metabolite for the biosynthesis of triacylglycerols and major phospholipids such as phosphatidylcholine (PC), phosphatidylethanolamine (PE), phosphatidylserine (PS) and phosphatidylinositol (PI), the latter being synthesized through the metabolization of PA via the CDP-diacylglycerol pathway (see CDP-diacylglycerol biosynthesis I) [PMID 20332534]. Phosphatidate is known to be synthesized in yeast [PMID 10049376, 9401016] and mammals [PMID 9370313] by two pathways, one pathway takes the route via sn-glycerol 3-phosphate (G3P) (see phosphatidate biosynthesis II (the glycerol-3-phosphate pathway)) and the other pathway produces phosphatidate through glycerone phosphate (DHAP) (see phosphatidate biosynthesis I (the dihydroxyacetone pathway)). 

The impact of phosphatidate on the regulation of phospholipid biosynthesis has been under investigation for some time. It could be demonstrated that the transcriptional regulation of gene expression in Saccharomyces cerevisiae is subject to the content of phosphatidate in the cell which controls the biochemistry of enzymes active in the synthesis of phospholipids [PMID 21275641]. The formation of diacylglycerol (DAG), a precursor for triacylglycerol (TAG) and phospholipid biosynthesis, is catalyzed both by the triacylglycerol lipase TGL4 [PMID 16135509] and phosphatidate phosphatase PAH1 [PMID 2542283], the former catalyzing the degradation of TAG and the latter forming DAG by dephosphorylation of phosphatidate (PA). Both enzymes are regulated in their activity through a cyclin-dependent kinase (CDK1/CDC28) which phosphorylates both enzymes resulting in the activation of TGL4 and inactivation of PAH1 indicating their control of the flux in the DAG/TAG pathway, the gateway to phospholipids synthesis [PMID 19150427, 22910056]. 

In the G3P pathway glycerone phosphate is reduced to sn-glycerol 3-phosphate which is catalyzed by the NAD-dependent glycerol-3-phosphate dehydrogenase encoded in yeast by GPD1 [PMID 1499720]. Glycerol-3-phosphate is then the substrate for the two enzymes expressing dual glycerol-3-phosphate O-acyltransferase/dihydroxyacetone phosphate acyltransferase activity, i.e. SCT1p and GPT2p [PMID 11544256] which results in the formation of an lyso-phosphatidate. In the DHAP branch the latter enzymes also catalyze the esterification of glycerone phosphate with a fatty acid forming a lyso-glycerone phosphate which is subsequently reduced by the 1-acyl dihydroxyacetone phosphate reductase encoded by AYR1 [PMID 10617610] yielding the corresponding lyso-phosphatidate. In the last step of the pathway lyso-phosphatidate undergoes another acylation which forms the key product for phospholipid biosynthesis, i.e. phosphatidate. Because of the central metabolic position of phosphatidate it is not unexpected that many of the lyso-phospholipid acyltransferases accept lyso-phosphatidate, e.g. 1-oleoyl-sn-glycerol 3-phosphate as substrate and re-esterify it to the corresponding phosphatidate molecular species, e.g. bisoleoyl phosphatidate with varying efficiency. Besides the triacylglycerol lipases TGL4p [PMID 16135509, 16267052, 20332534] and TGL5p [PMID 16135509, 20016004] which also demonstrated oleoyl-CoA:lysophosphatidate acyltransferase (LPAT) activity the major LPATs in Saccharomyces cerevisiae are SLC1p [PMID 8408076, 1767529] and LOA1p [PMID 22090344] which have both a dual location at the endoplasmatic reticulum and lipid droplets in the yeast cell.
